Organism: Paenibacillus pinisoli. Proteins placed by automatic annotation (unreviewed entries).

Sub-pathway: (4-hydroxyphenyl)pyruvate from prephenate (NAD(+) route)
Step 1 of 1: prephenate dehydrogenase (EC 1.3.1.12). Genes: D3P09_20610 (A0A3A6PRK6)
  prephenate + NAD(+) = 3-(4-hydroxyphenyl)pyruvate + CO2 + NADH [RHEA:13869]

Pathway: L-tyrosine biosynthesis (amino-acid biosynthesis) in Paenibacillus pinisoli.
